Organism: Kingella negevensis. Proteins placed by automatic annotation (unreviewed entries).

Member: D-alanine--D-alanine ligase (EC 6.3.2.4). Genes: ddl (KEBURONENSIS_00509, A0A238TDI6)
  2 D-alanine + ATP = D-alanyl-D-alanine + ADP + phosphate + H(+) [RHEA:11224]
Member: UDP-N-acetylmuramate dehydrogenase (EC 1.3.1.98). Genes: murB (KEBURONENSIS_00362, A0A238HIF1)
  UDP-N-acetyl-alpha-D-muramate + NADP(+) = UDP-N-acetyl-3-O-(1-carboxyvinyl)-alpha-D-glucosamine + NADPH + H(+) [RHEA:12248]
Member: glutamate racemase (EC 5.1.1.3). Genes: racE (KEBURONENSIS_01459, A0A238HGT4)
  L-glutamate = D-glutamate [RHEA:12813]
Member: UDP-N-acetylmuramoyl-L-alanine--D-glutamate ligase (EC 6.3.2.9). Genes: murD (KEBURONENSIS_01019, A0A238TAC1)
  UDP-N-acetyl-alpha-D-muramoyl-L-alanine + D-glutamate + ATP = UDP-N-acetyl-alpha-D-muramoyl-L-alanyl-D-glutamate + ADP + phosphate + H(+) [RHEA:16429]
Member: UDP-N-acetylglucosamine 1-carboxyvinyltransferase (EC 2.5.1.7). Genes: murA (KEBURONENSIS_00107, A0A238T9N2)
  phosphoenolpyruvate + UDP-N-acetyl-alpha-D-glucosamine = UDP-N-acetyl-3-O-(1-carboxyvinyl)-alpha-D-glucosamine + phosphate [RHEA:18681]
Member: UDP-N-acetylmuramate--L-alanine ligase (EC 6.3.2.8). Genes: murC (KEBURONENSIS_00508, A0A238HES2)
  UDP-N-acetyl-alpha-D-muramate + L-alanine + ATP = UDP-N-acetyl-alpha-D-muramoyl-L-alanine + ADP + phosphate + H(+) [RHEA:23372]
Member: UDP-N-acetylmuramoyl-L-alanyl-D-glutamate--2,6-diaminopimelate ligase (EC 6.3.2.13). Genes: murE (KEBURONENSIS_01009, A0A238TAB2)
  UDP-N-acetyl-alpha-D-muramoyl-L-alanyl-D-glutamate + meso-2,6-diaminopimelate + ATP = UDP-N-acetyl-alpha-D-muramoyl-L-alanyl-gamma-D-glutamyl-meso-2,6-diaminopimelate + ADP + phosphate + H(+) [RHEA:23676]
Member: peptidoglycan glycosyltransferase (EC 2.4.99.28). Genes: mrcA_1 (KEBURONENSIS_00796, A0A238HEI7), pbpF (KEBURONENSIS_01649, A0A238HH03), mrdB (KEBURONENSIS_00903, A0A238T9N8)
  [GlcNAc-(1->4)-Mur2Ac(oyl-L-Ala-gamma-D-Glu-L-Lys-D-Ala-D-Ala)](n)-di-trans,octa-cis-undecaprenyl diphosphate + beta-D-GlcNAc-(1->4)-Mur2Ac(oyl-L-Ala-gamma-D-Glu-L-Lys-D-Ala-D-Ala)-di-trans,octa-cis-undecaprenyl diphosphate = [GlcNAc-(1->4)-Mur2Ac(oyl-L-Ala-gamma-D-Glu-L-Lys-D-Ala-D-Ala)](n+1)-di-trans,octa-cis-undecaprenyl diphosphate + di-trans,octa-cis-undecaprenyl diphosphate + H(+) [RHEA:23708]
Member: UDP-N-acetylmuramoyl-tripeptide--D-alanyl-D-alanine ligase (EC 6.3.2.10). Genes: murF (KEBURONENSIS_01011, A0A238TA95)
  D-alanyl-D-alanine + UDP-N-acetyl-alpha-D-muramoyl-L-alanyl-gamma-D-glutamyl-meso-2,6-diaminopimelate + ATP = UDP-N-acetyl-alpha-D-muramoyl-L-alanyl-gamma-D-glutamyl-meso-2,6-diaminopimeloyl-D-alanyl-D-alanine + ADP + phosphate + H(+) [RHEA:28374]
Member: phospho-N-acetylmuramoyl-pentapeptide-transferase (EC 2.7.8.13). Genes: mraY (KEBURONENSIS_01012, A0A238TBP8)
  UDP-N-acetyl-alpha-D-muramoyl-L-alanyl-gamma-D-glutamyl-meso-2,6-diaminopimeloyl-D-alanyl-D-alanine + di-trans,octa-cis-undecaprenyl phosphate = di-trans,octa-cis-undecaprenyl diphospho-N-acetyl-alpha-D-muramoyl-L-alanyl-D-glutamyl-meso-2,6-diaminopimeloyl-D-alanyl-D-alanine + UMP [RHEA:28386]
Member: undecaprenyldiphospho-muramoylpentapeptide beta-N-acetylglucosaminyltransferase (EC 2.4.1.227). Genes: murG (KEBURONENSIS_01021, A0A238TAA5)
  di-trans,octa-cis-undecaprenyl diphospho-N-acetyl-alpha-D-muramoyl-L-alanyl-D-glutamyl-meso-2,6-diaminopimeloyl-D-alanyl-D-alanine + UDP-N-acetyl-alpha-D-glucosamine = di-trans,octa-cis-undecaprenyl diphospho-[N-acetyl-alpha-D-glucosaminyl-(1->4)]-N-acetyl-alpha-D-muramoyl-L-alanyl-D-glutamyl-meso-2,6-diaminopimeloyl-D-alanyl-D-alanine + UDP + H(+) [RHEA:31227]
Other members. Genes: murJ (KEBURONENSIS_00073, A0A238HDM8), ynhG (KEBURONENSIS_00061, A0A238HDW5), spoVD (KEBURONENSIS_00902, A0A238T9C8), dacC (KEBURONENSIS_00771, A0A238T9K4)

Pathway: peptidoglycan biosynthesis (cell wall biogenesis) in Kingella negevensis.
